A KEGG organism pathway
Organism: Solanum dulcamara (climbing nightshade) (Eukaryotes > Plants > Eudicots > Nightshade family)
Genes are placed on KEGG's reference pathway by orthology. The organism may not use every step.

Reactions:
GM1 => GM2. GM1 + H2O <=> GM2 + D-Galactose (R06010, EC 3.2.1.23). Catalysed by beta-galactosidase: 129898772.
GM2 => GM3. GM2 + H2O <=> GM3 + N-Acetyl-D-galactosamine (R06004, EC 3.2.1.52). Catalysed by hexosaminidase: 129898761, 129886884, 129881033.

The pathway described above: Glycosphingolipid biosynthesis - ganglio series - Solanum dulcamara (climbing nightshade)
KEGG pathway sdul00604
Class: Metabolism > Glycan biosynthesis and metabolism
